Aminoacyl-tRNA biosynthesis - Shewanella sediminis
KEGG pathway sse00970
Organism: Shewanella sediminis (Prokaryotes > Bacteria > other Gammaproteobacteria > Shewanella)
Derived from the reference map by orthology, which does not show that the pathway is active here.
Class: Genetic Information Processing > Translation

Reactions:
L-Tyrosine => L-Tyrosyl-tRNA(Tyr). ATP + L-Tyrosine + tRNA(Tyr) <=> AMP + Diphosphate + L-Tyrosyl-tRNA(Tyr) (R02918, EC 6.1.1.1). Catalysed by tyrosyl-tRNA synthetase: Ssed_1104.
L-Alanine => L-Alanyl-tRNA. ATP + L-Alanine + tRNA(Ala) <=> AMP + Diphosphate + L-Alanyl-tRNA (R03038, EC 6.1.1.7). Catalysed by alanyl-tRNA synthetase: Ssed_1318.
L-Arginine => L-Arginyl-tRNA(Arg). ATP + L-Arginine + tRNA(Arg) <=> AMP + Diphosphate + L-Arginyl-tRNA(Arg) (R03646, EC 6.1.1.19). Catalysed by arginyl-tRNA synthetase: Ssed_0533.
L-Asparagine => L-Asparaginyl-tRNA(Asn). ATP + L-Asparagine + tRNA(Asn) <=> AMP + Diphosphate + L-Asparaginyl-tRNA(Asn) (R03648, EC 6.1.1.22). Catalysed by asparaginyl-tRNA synthetase: Ssed_2362.
L-Cysteine => L-Cysteinyl-tRNA(Cys). ATP + L-Cysteine + tRNA(Cys) <=> AMP + Diphosphate + L-Cysteinyl-tRNA(Cys) (R03650, EC 6.1.1.16). Catalysed by cysteinyl-tRNA synthetase: Ssed_1538.
L-Glutamine => Glutaminyl-tRNA. ATP + L-Glutamine + tRNA(Gln) <=> AMP + Diphosphate + Glutaminyl-tRNA (R03652, EC 6.1.1.18). Catalysed by glutaminyl-tRNA synthetase: Ssed_1533.
Glycine => Glycyl-tRNA(Gly). ATP + Glycine + tRNA(Gly) <=> AMP + Diphosphate + Glycyl-tRNA(Gly) (R03654, EC 6.1.1.14). Catalysed by glycyl-tRNA synthetase alpha chain: Ssed_0015; glycyl-tRNA synthetase beta chain: Ssed_0014.
L-Histidine => L-Histidyl-tRNA(His). ATP + L-Histidine + tRNA(His) <=> AMP + Diphosphate + L-Histidyl-tRNA(His) (R03655, EC 6.1.1.21). Catalysed by histidyl-tRNA synthetase: Ssed_1433.
L-Isoleucine => L-Isoleucyl-tRNA(Ile). ATP + L-Isoleucine + tRNA(Ile) <=> AMP + Diphosphate + L-Isoleucyl-tRNA(Ile) (R03656, EC 6.1.1.5). Catalysed by isoleucyl-tRNA synthetase: Ssed_1194.
L-Leucine => L-Leucyl-tRNA. ATP + L-Leucine + tRNA(Leu) <=> AMP + Diphosphate + L-Leucyl-tRNA (R03657, EC 6.1.1.4). Catalysed by leucyl-tRNA synthetase: Ssed_3479.
L-Lysine => L-Lysyl-tRNA. ATP + L-Lysine + tRNA(Lys) <=> AMP + Diphosphate + L-Lysyl-tRNA (R03658, EC 6.1.1.6). Catalysed by lysyl-tRNA synthetase, class II: Ssed_0841.
L-Methionine => L-Methionyl-tRNA. ATP + L-Methionine + tRNA(Met) <=> AMP + Diphosphate + L-Methionyl-tRNA (R03659, EC 6.1.1.10). Catalysed by methionyl-tRNA synthetase: Ssed_2653.
L-Methionyl-tRNA + 10-Formyltetrahydrofolate <=> Tetrahydrofolate + N-Formylmethionyl-tRNA (R03940, EC 2.1.2.9). Catalysed by methionyl-tRNA formyltransferase: Ssed_0034.
L-Phenylalanine => L-Phenylalanyl-tRNA(Phe). ATP + L-Phenylalanine + tRNA(Phe) <=> AMP + Diphosphate + L-Phenylalanyl-tRNA(Phe) (R03660, EC 6.1.1.20). Catalysed by phenylalanyl-tRNA synthetase alpha chain: Ssed_2598; phenylalanyl-tRNA synthetase beta chain: Ssed_2597.
L-Proline => L-Prolyl-tRNA(Pro). ATP + L-Proline + tRNA(Pro) <=> AMP + Diphosphate + L-Prolyl-tRNA(Pro) (R03661, EC 6.1.1.15). Catalysed by prolyl-tRNA synthetase: Ssed_3130.
L-Serine => L-Seryl-tRNA(Ser). ATP + L-Serine + tRNA(Ser) <=> AMP + Diphosphate + L-Seryl-tRNA(Ser) (R03662, EC 6.1.1.11). Catalysed by seryl-tRNA synthetase: Ssed_2131.
L-Threonine => L-Threonyl-tRNA(Thr). ATP + L-Threonine + tRNA(Thr) <=> AMP + Diphosphate + L-Threonyl-tRNA(Thr) (R03663, EC 6.1.1.3). Catalysed by threonyl-tRNA synthetase: Ssed_2120.
L-Tryptophan => L-Tryptophanyl-tRNA(Trp). ATP + L-Tryptophan + tRNA(Trp) <=> AMP + Diphosphate + L-Tryptophanyl-tRNA(Trp) (R03664, EC 6.1.1.2). Catalysed by tryptophanyl-tRNA synthetase: Ssed_4257.
L-Valine => L-Valyl-tRNA(Val). ATP + L-Valine + tRNA(Val) <=> AMP + Diphosphate + L-Valyl-tRNA(Val) (R03665, EC 6.1.1.9). Catalysed by valyl-tRNA synthetase: Ssed_1008.
L-Aspartate => L-Aspartyl-tRNA(Asp). tRNA(Asp) + L-Aspartate + ATP <=> L-Aspartyl-tRNA(Asp) + Diphosphate + AMP (R05577, EC 6.1.1.12). Catalysed by aspartyl-tRNA synthetase: Ssed_2030.
L-Glutamate => L-Glutamyl-tRNA(Glu). tRNA(Glu) + L-Glutamate + ATP <=> L-Glutamyl-tRNA(Glu) + Diphosphate + AMP (R05578, EC 6.1.1.17). Catalysed by glutamyl-tRNA synthetase: Ssed_2906.
L-Serine => L-Seryl-tRNA(Sec). ATP + L-Serine + tRNA(Sec) <=> AMP + Diphosphate + L-Seryl-tRNA(Sec) (R08218, EC 6.1.1.11). Catalysed by seryl-tRNA synthetase: Ssed_2131.

Other genes on the map:
Ssed_R0012: tRNA-Ala [K14218]
Ssed_R0052: tRNA-Ala [K14218]
Ssed_R0103: tRNA-Ala [K14218]
Ssed_R0114: tRNA-Ala [K14218]
Ssed_R0156: tRNA-Ala [K14218]
Ssed_R0034: tRNA-Arg [K14219]
Ssed_R0035: tRNA-Arg [K14219]
Ssed_R0036: tRNA-Arg [K14219]
Ssed_R0037: tRNA-Arg [K14219]
Ssed_R0039: tRNA-Arg [K14219]
Ssed_R0040: tRNA-Arg [K14219]
Ssed_R0041: tRNA-Arg [K14219]
Ssed_R0042: tRNA-Arg [K14219]
Ssed_R0043: tRNA-Arg [K14219]
Ssed_R0047: tRNA-Arg [K14219]
Ssed_R0124: tRNA-Arg [K14219]
Ssed_R0145: tRNA-Arg [K14219]
Ssed_R0068: tRNA-Asn [K14220]
Ssed_R0069: tRNA-Asn [K14220]
Ssed_R0070: tRNA-Asn [K14220]
Ssed_R0071: tRNA-Asn [K14220]
Ssed_R0072: tRNA-Asn [K14220]
Ssed_R0073: tRNA-Asn [K14220]
Ssed_R0074: tRNA-Asn [K14220]
Ssed_R0066: tRNA-Asp [K14221]
Ssed_R0067: tRNA-Asp [K14221]
Ssed_R0153: tRNA-Asp [K14221]
Ssed_R0159: tRNA-Asp [K14221]
Ssed_R0087: tRNA-Cys [K14222]
Ssed_R0090: tRNA-Cys [K14222]
Ssed_R0094: tRNA-Cys [K14222]
Ssed_R0127: tRNA-Gln [K14223]
Ssed_R0129: tRNA-Gln [K14223]
Ssed_R0132: tRNA-Gln [K14223]
Ssed_R0104: tRNA-Glu [K14224]
Ssed_R0105: tRNA-Glu [K14224]
Ssed_R0106: tRNA-Glu [K14224]
Ssed_R0107: tRNA-Glu [K14224]
Ssed_R0108: tRNA-Glu [K14224]
Ssed_R0109: tRNA-Glu [K14224]
Ssed_R0110: tRNA-Glu [K14224]
Ssed_R0111: tRNA-Glu [K14224]
Ssed_R0112: tRNA-Glu [K14224]
Ssed_R0113: tRNA-Glu [K14224]
Ssed_R0024: tRNA-Gly [K14225]
Ssed_R0025: tRNA-Gly [K14225]
Ssed_R0026: tRNA-Gly [K14225]
Ssed_R0027: tRNA-Gly [K14225]
Ssed_R0088: tRNA-Gly [K14225]
Ssed_R0091: tRNA-Gly [K14225]
Ssed_R0095: tRNA-Gly [K14225]
Ssed_R0150: tRNA-Gly [K14225]
Ssed_R0048: tRNA-His [K14226]
Ssed_R0144: tRNA-His [K14226]
Ssed_R0011: tRNA-Ile [K14227]
Ssed_R0051: tRNA-Ile [K14227]
Ssed_R0157: tRNA-Ile [K14227]
Ssed_R0086: tRNA-Leu [K14228]
Ssed_R0089: tRNA-Leu [K14228]
Ssed_R0093: tRNA-Leu [K14228]
Ssed_R0126: tRNA-Leu [K14228]
Ssed_R0128: tRNA-Leu [K14228]
Ssed_R0130: tRNA-Leu [K14228]
Ssed_R0133: tRNA-Leu [K14228]
Ssed_R0140: tRNA-Leu [K14228]
Ssed_R0141: tRNA-Leu [K14228]
Ssed_R0056: tRNA-Lys [K14229]
Ssed_R0057: tRNA-Lys [K14229]
Ssed_R0058: tRNA-Lys [K14229]
Ssed_R0059: tRNA-Lys [K14229]
Ssed_R0060: tRNA-Lys [K14229]
Ssed_R0061: tRNA-Lys [K14229]
Ssed_R0062: tRNA-Lys [K14229]
Ssed_R0063: tRNA-Lys [K14229]
Ssed_R0064: tRNA-Lys [K14229]
Ssed_R0065: tRNA-Lys [K14229]
Ssed_R0028: tRNA-Met [K14230]
Ssed_R0080: tRNA-Met [K14230]
Ssed_R0082: tRNA-Met [K14230]
Ssed_R0083: tRNA-Met [K14230]
Ssed_R0098: tRNA-Met [K14230]
Ssed_R0099: tRNA-Met [K14230]
Ssed_R0100: tRNA-Met [K14230]
Ssed_R0101: tRNA-Met [K14230]
Ssed_R0102: tRNA-Met [K14230]
Ssed_R0125: tRNA-Met [K14230]
Ssed_R0131: tRNA-Met [K14230]
Ssed_R0134: tRNA-Met [K14230]
Ssed_R0030: tRNA-Phe [K14231]
Ssed_R0032: tRNA-Phe [K14231]
Ssed_R0139: tRNA-Phe [K14231]
Ssed_R0046: tRNA-Pro [K14232]
Ssed_R0055: tRNA-Pro [K14232]
Ssed_R0142: tRNA-Pro [K14232]
Ssed_R0143: tRNA-Pro [K14232]
Ssed_R0023: tRNA-Ser [K14233]
Ssed_R0033: tRNA-Ser [K14233]
Ssed_R0038: tRNA-Ser [K14233]
Ssed_R0044: tRNA-Ser [K14233]
Ssed_R0085: tRNA-Ser [K14233]
Ssed_R0092: tRNA-Ser [K14233]
Ssed_R0096: tRNA-Ser [K14233]
Ssed_R0097: tRNA-Ser [K14233]
Ssed_R0018: tRNA-Thr [K14234]
Ssed_R0029: tRNA-Thr [K14234]
Ssed_R0031: tRNA-Thr [K14234]
Ssed_R0152: tRNA-Thr [K14234]
Ssed_R0135: tRNA-Trp [K14235]
Ssed_R0075: tRNA-Tyr [K14236]
Ssed_R0076: tRNA-Tyr [K14236]
Ssed_R0077: tRNA-Tyr [K14236]
Ssed_R0078: tRNA-Tyr [K14236]
Ssed_R0151: tRNA-Tyr [K14236]
Ssed_R0079: tRNA-Val [K14237]
Ssed_R0081: tRNA-Val [K14237]
Ssed_R0084: tRNA-Val [K14237]
Ssed_R0115: tRNA-Val [K14237]
Ssed_R0116: tRNA-Val [K14237]
Ssed_R0117: tRNA-Val [K14237]
Ssed_R0118: tRNA-Val [K14237]
Ssed_R0119: tRNA-Val [K14237]
Ssed_R0120: tRNA-Val [K14237]
Ssed_R0121: tRNA-Val [K14237]
Ssed_R0122: tRNA-Val [K14237]
Ssed_R0123: tRNA-Val [K14237]
